Pathway: Propanoate metabolism - Coprothermobacter proteolyticus
KEGG pathway cpo00640
Organism: Coprothermobacter proteolyticus (Prokaryotes > Bacteria > Coprothermobacterota > Coprothermobacter)
Projected from a reference pathway through KEGG orthologs, so not all of it need apply to this organism.
Class: Metabolism > Carbohydrate metabolism

Propanoyl-CoA metabolism, propanoyl-CoA => succinyl-CoA (module M00741, partly present)
Step 1: Propanoyl-CoA => (S)-Methylmalonyl-CoA. Reaction R01859. No gene is listed for this step.
Step 2: (S)-Methylmalonyl-CoA <=> (R)-Methylmalonyl-CoA. (R)-Methylmalonyl-CoA <=> (S)-Methylmalonyl-CoA (R02765, EC 5.1.99.1). Catalysed by methylmalonyl-CoA/ethylmalonyl-CoA epimerase: COPRO5265_0911.
Step 3: (R)-Methylmalonyl-CoA <=> Succinyl-CoA (R00833, EC 5.4.99.2). Catalysed by methylmalonyl-CoA mutase, N-terminal domain: COPRO5265_0914; methylmalonyl-CoA mutase, C-terminal domain: COPRO5265_0913.

Further reactions
- Propanoyl-CoA => 2-Oxobutanoate. 2 Oxidized ferredoxin + 2-Oxobutanoate + CoA <=> 2 Reduced ferredoxin + Propanoyl-CoA + CO2 + 2 H+ (R01199, EC 1.2.7.1). Catalysed by pyruvate ferredoxin oxidoreductase alpha subunit: porA (COPRO5265_1197); pyruvate ferredoxin oxidoreductase beta subunit: COPRO5265_1196; pyruvate ferredoxin oxidoreductase delta subunit: COPRO5265_1198; pyruvate ferredoxin oxidoreductase gamma subunit: COPRO5265_1199.
- Enzyme N6-(dihydrolipoyl)lysine => Enzyme N6-(lipoyl)lysine. Enzyme N6-(dihydrolipoyl)lysine + NAD+ <=> Enzyme N6-(lipoyl)lysine + NADH + H+ (R07618, EC 1.8.1.4). Catalysed by dihydrolipoyl dehydrogenase: COPRO5265_1188.
- Propanoate <=> Propanoyl phosphate. ATP + Propanoate <=> ADP + Propanoyl phosphate (R01353, EC 2.7.2.1). Catalysed by acetate kinase: COPRO5265_0498.
- beta-Alanine <=> 3-Oxopropanoate. beta-Alanine + 2-Oxoglutarate <=> 3-Oxopropanoate + L-Glutamate (R00908, EC 2.6.1.19). Catalysed by 4-aminobutyrate aminotransferase: COPRO5265_1072.
- Glycerone phosphate => Methylglyoxal. Glycerone phosphate <=> Methylglyoxal + Orthophosphate (R01016, EC 4.2.3.3). Catalysed by methylglyoxal synthase: COPRO5265_0165.
